Vesicle trafficking > ER export trafficking > Coat protein II (COPII) coatomer machinery > coat protein complex > scaffolding component Sec31
Eucalyptus grandis, MapMan bin assignment (PLAZA 5.0)

Identifier: 22.1.1.1.2
Parent bin: Vesicle trafficking > ER export trafficking > Coat protein II (COPII) coatomer machinery > coat protein complex

Genes assigned to this bin (1):
- LOC104454584 (protein transport protein SEC31 homolog B)
